One subsystem of EMBL GEMs Hymenobacter glacialis CCM 8648, a genome-scale metabolic model of Hymenobacter glacialis CCM 8648: 10 reactions and 9 genes.
The model file names no subsystems; reactions are grouped by the subsystem or pathway that their identifiers have in BiGG, VMH, KEGG or MetaCyc, so a group may be only a fragment of its pathway.

reaction | equation | compartment | EC | gene rule | PMID
Sedoheptulose 1,7-bisphosphate D-glyceraldehyde-3-phosphate-lyase | Sedoheptulose 1,7-bisphosphate <-> Dihydroxyacetone phosphate + D-Erythrose 4-phosphate | cytosol | 4.1.2.13 | WP_070732013.1 | -
Transaldolase | Glyceraldehyde 3-phosphate + Sedoheptulose 7-phosphate <-> D-Erythrose 4-phosphate + D-Fructose 6-phosphate | cytosol | 2.2.1.2 | WP_070735410.1 or WP_070736266.1 | -
Transketolase | D-Erythrose 4-phosphate + D-Xylulose 5-phosphate <-> D-Fructose 6-phosphate + Glyceraldehyde 3-phosphate | cytosol | 2.2.1.1 | WP_070733251.1 and WP_070733906.1 | -
Transketolase | Alpha-D-Ribose 5-phosphate + D-Xylulose 5-phosphate <-> Glyceraldehyde 3-phosphate + Sedoheptulose 7-phosphate | cytosol | 2.2.1.1 | WP_070733251.1 and WP_070733906.1 | -
Glucose 6-phosphate dehydrogenase | D-Glucose 6-phosphate + NADP+ <-> 6-phospho-D-glucono-1,5-lactone + H+ + NADPH | cytosol | 1.1.1.49 | - | -
6-phosphogluconolactonase | 6-phospho-D-glucono-1,5-lactone + H2O -> 6-Phospho-D-gluconate + H+ | cytosol | 3.1.1.31 | WP_083320986.1 | -
6-phosphogluconate dehydratase | 6-Phospho-D-gluconate -> 2-Dehydro-3-deoxy-D-gluconate 6-phosphate + H2O | cytosol | 4.2.1.12 | - | -
2-dehydro-3-deoxy-phosphogluconate aldolase | 2-Dehydro-3-deoxy-D-gluconate 6-phosphate -> Glyceraldehyde 3-phosphate + Pyruvate | cytosol | 4.1.2.55 | WP_070735292.1 | -
Ribose-5-phosphate isomerase | Alpha-D-Ribose 5-phosphate <-> D-Ribulose 5-phosphate | cytosol | 5.3.1.6 | WP_083320675.1 | -
Ribulose 5-phosphate 3-epimerase | D-Ribulose 5-phosphate <-> D-Xylulose 5-phosphate | cytosol | 5.1.3.1 | WP_070733605.1 | -

Subsystem: Pentose phosphate pathway